Riboflavin/FAD biosynthesis in Trichormus variabilis ATCC 29413

Genome GCF_000204075.1 (Cyanobacteriota); 8 of 12 orthologous groups present.

- ribA, GTP cyclohydrolase II (COG0807; EC 3.5.4.25): AVA_RS17800 (WP_104009958.1, 587 aa)
  GTP + 4 H2O = 2,5-diamino-6-hydroxy-4-(5-phosphoribosylamino)-pyrimidine + formate + 2 phosphate + 3 H(+)
- ArfB, 2-amino-5-formylamino-6-ribosylaminopyrimidin-4-one 5'-monophosphate deformylase (COG1402; EC 3.5.1.102): AVA_RS06250 (WP_011318078.1, 251 aa), AVA_RS20335 (WP_011320703.1, 262 aa)
  2-amino-5-formylamino-6-(5-phospho-D-ribosylamino)pyrimidin-4(3H)-one + H2O = 2,5-diamino-6-(1-D-ribosylamino)pyrimidin-4(3H)-one 5'-phosphate + formate + H(+)
- RibD1, Diaminohydroxyphosphoribosylaminopyrimidine deaminase (COG0117; EC 3.5.4.26): AVA_RS07380 (WP_011318280.1, 396 aa)
  2,5-diamino-6-hydroxy-4-(5-phosphoribosylamino)-pyrimidine + H2O + H(+) = 5-amino-6-(5-phospho-D-ribosylamino)uracil + NH4(+)
- RibD2, 5-amino-6-(5-phosphoribosylamino)uracil reductase (COG1985; EC 1.1.1.193): AVA_RS04050 (WP_011317658.1, 227 aa), AVA_RS07380 (WP_011318280.1, 396 aa)
  5-amino-6-(5-phospho-D-ribitylamino)uracil + NADP(+) = 5-amino-6-(5-phospho-D-ribosylamino)uracil + NADPH + H(+)
- RibB, 3,4-dihydroxy-2-butanone 4-phosphate synthase (COG0108; EC 4.1.99.12): AVA_RS17800 (WP_104009958.1, 587 aa)
  D-ribulose 5-phosphate = (2S)-2-hydroxy-3-oxobutyl phosphate + formate + H(+)
- RibE, 6,7-dimethyl-8-ribityllumazine synthase (COG0054; EC 2.5.1.78): AVA_RS08635 (WP_011318514.1, 190 aa)
  (2S)-2-hydroxy-3-oxobutyl phosphate + 5-amino-6-(D-ribitylamino)uracil = 6,7-dimethyl-8-(1-D-ribityl)lumazine + phosphate + 2 H2O + H(+)
- RibC, Riboflavin synthase (COG0307; EC 2.5.1.9): AVA_RS07160 (WP_011318240.1, 219 aa)
  2 6,7-dimethyl-8-(1-D-ribityl)lumazine + H(+) = 5-amino-6-(D-ribitylamino)uracil + riboflavin
- RibF1, FAD synthase (COG0196; EC 2.7.7.2): AVA_RS10715 (WP_011318907.1, 352 aa)
  FMN + ATP + H(+) = FAD + diphosphate
Not found in this genome: gch3 (COG2429), RibCA (COG1731), RifK (COG1339), RibL (COG0615)
